Organism: Chlamydomonas reinhardtii
Source: MapMan bin assignment (PLAZA 5.0)

Receptor regulatory factor (1):
- CHLRE_12g540750v5 (uncharacterized protein)

Receptor regulatory factor (1):
CHLRE_02g075100v5

MapMan bin: Phytohormone action > ethylene > perception and signal transduction
Identifier: 11.5.2
Parent bin: Phytohormone action > ethylene
Child terms with annotated genes: Phytohormone action > ethylene > perception and signal transduction > receptor regulatory factor (RTE/RTH) (1); Phytohormone action > ethylene > perception and signal transduction > receptor regulatory factor (TRP1) (1)
